Organism: Zostera marina
Source: MapMan bin assignment (PLAZA 5.0)

Genes assigned to this bin (1):
- Zosma01g35640

MapMan bin: Coenzyme metabolism > phylloquinone biosynthesis > 2-succinylbenzoate:CoA ligase (MenE)
Identifier: 7.14.4
Parent bin: Coenzyme metabolism > phylloquinone biosynthesis
